Phenylacetate degradation in Noviherbaspirillum saxi

Class: Aromatic compound metabolism. Proteins placed by automatic annotation (unreviewed entries).

Member: phenylacetate--CoA ligase (EC 6.2.1.30). Genes: paaF (D3871_21740, A0A3A3FKF8)
  2-phenylacetate + ATP + CoA = phenylacetyl-CoA + AMP + diphosphate [RHEA:20956]
